Adenosylcobalamin biosynthesis in Pedobacter nyackensis

Class: Cofactor biosynthesis. Proteins placed by automatic annotation (unreviewed entries).

Sub-pathway: adenosylcobalamin from cob(II)yrinate a,c-diamide
Step 2 of 7: corrinoid adenosyltransferase (EC 2.5.1.17). Genes: SAMN04488101_12020 (A0A1W2F3J7)
  2 cob(II)alamin + reduced [electron-transfer flavoprotein] + 2 ATP = 2 adenosylcob(III)alamin + 2 triphosphate + oxidized [electron-transfer flavoprotein] + 3 H(+) [RHEA:28671]
  2 cob(II)yrinate a,c diamide + reduced [electron-transfer flavoprotein] + 2 ATP = 2 adenosylcob(III)yrinate a,c-diamide + 2 triphosphate + oxidized [electron-transfer flavoprotein] + 3 H(+) [RHEA:11528]
